Lipoprotein biosynthesis (diacylglyceryl transfer) in Ellagibacter isourolithinifaciens

Class: Protein modification. Proteins placed by automatic annotation (unreviewed entries).

Member: phosphatidylglycerol--prolipoprotein diacylglyceryl transferase (EC 2.5.1.145). Genes: lgt (F8C90_05290, A0A6N6NS86)
  L-cysteinyl-[prolipoprotein] + a 1,2-diacyl-sn-glycero-3-phospho-(1'-sn-glycerol) = an S-1,2-diacyl-sn-glyceryl-L-cysteinyl-[prolipoprotein] + sn-glycerol 1-phosphate + H(+) [RHEA:56712]
